Chorismate biosynthesis in Streptomyces shenzhenensis

Class: Metabolic intermediate biosynthesis. Proteins placed by automatic annotation (unreviewed entries).

Sub-pathway: chorismate from D-erythrose 4-phosphate and phosphoenolpyruvate
Step 1 of 7: 3-deoxy-7-phosphoheptulonate synthase (EC 2.5.1.54). Genes: CTZ28_04555 (A0A3M0IFV8)
  D-erythrose 4-phosphate + phosphoenolpyruvate + H2O = 7-phospho-2-dehydro-3-deoxy-D-arabino-heptonate + phosphate [RHEA:14717]
Step 2 of 7: 3-dehydroquinate synthase (EC 4.2.3.4). Genes: aroB (CTZ28_07165, A0A3M0IX13)
  7-phospho-2-dehydro-3-deoxy-D-arabino-heptonate = 3-dehydroquinate + phosphate [RHEA:21968]
Step 3 of 7: 3-dehydroquinate dehydratase (EC 4.2.1.10). Genes: aroQ (CTZ28_05370, A0A3M0ICT5)
  3-dehydroquinate = 3-dehydroshikimate + H2O [RHEA:21096]
Step 5 of 7: shikimate kinase (EC 2.7.1.71). Genes: aroK (CTZ28_07160, A0A3M0IXC5)
  shikimate + ATP = 3-phosphoshikimate + ADP + H(+) [RHEA:13121]
Step 6 of 7: 3-phosphoshikimate 1-carboxyvinyltransferase (EC 2.5.1.19). Genes: aroA (CTZ28_00540, A0A3M0IFA4)
  3-phosphoshikimate + phosphoenolpyruvate = 5-O-(1-carboxyvinyl)-3-phosphoshikimate + phosphate [RHEA:21256]
Step 7 of 7: chorismate synthase (EC 4.2.3.5). Genes: aroC (CTZ28_07155, A0A3M0IDD7)
  5-O-(1-carboxyvinyl)-3-phosphoshikimate = chorismate + phosphate [RHEA:21020]
